Organism: Prosthecochloris aestuarii DSM 271, genome GCF_000020625.1 (Chlorobiota); 3 of 9 orthologous groups of one pathway present.

- UbiA, 4-hydroxybenzoate polyprenyltransferase (COG0382; EC 2.5.1.39): PAES_RS02710 (WP_012505138.1, 330 aa), PAES_RS04930 (WP_012505557.1, 295 aa), PAES_RS06965 (WP_012505945.1, 334 aa), PAES_RS09975 (WP_041702315.1, 332 aa)
- UbiH, 2-polyprenyl-6-methoxyphenol hydroxylase (COG0654; EC 1.14.13.240): PAES_RS02145 (WP_012505020.1, 512 aa)
- UbiG, 2-polyprenyl-6-hydroxyphenol methylase (COG2227; EC 2.1.1.222): PAES_RS04195 (WP_012505419.1, 310 aa), PAES_RS05210 (WP_012505612.1, 259 aa), PAES_RS09855 (WP_012506520.1, 233 aa)
Not found in this genome: UbiC (COG3161), UbiD (COG0043), UbiX (COG0163), AarF (COG0661), COQ7 (COG2941), COQ4 (COG5031)

Pathway or system: Ubiquinone biosynthesis.
